A KEGG organism pathway
Organism: Tsuneonella flava (Prokaryotes > Bacteria > Alphaproteobacteria > Tsuneonella)
The steps and any description are KEGG's general ones. This genome's genes are matched to them by orthology.

[Genes]
  rpoB (IDJ81_01345): DNA-directed RNA polymerase subunit beta [K03043; EC 2.7.7.6]
  rpoC (IDJ81_01340): DNA-directed RNA polymerase subunit beta' [K03046; EC 2.7.7.6]
  IDJ81_13185: DNA-directed RNA polymerase subunit alpha [K03040; EC 2.7.7.6]
  IDJ81_05420: DNA-directed RNA polymerase subunit omega [K03060; EC 2.7.7.6]

The pathway described above: RNA polymerase - Tsuneonella flava
KEGG pathway tfv03020
Class: Genetic Information Processing > Transcription
